Organism: Homo sapiens

Predicted complexes listed under this subunit:
- [this subunit], CARD8 [hu.MAP3]
- ARID3B, ATG2B, NUDT22, [this subunit] [hu.MAP]

Subunit: LHX6